One subsystem of AGORA2 Acinetobacter sp WC 141, a genome-scale metabolic model of Acinetobacter sp WC 141, version 2.01: 9 reactions and 15 genes.

reaction | equation | compartment | EC | gene rule | PMID
5 carboxymethyl 2 hydroxymuconate delta isomerase | 5-Carboxymethyl-2-hydroxymuconate ⇌ 5-Carboxy-2-oxohept-3-enedioate | cytosol | 5.3.3.10 | ACINWC141_RS13035 | -
Arogenate dehydrogenase (NAD+) | L-Arogenate + NAD+ ⇌ CO2 + NADH + L-tyrosine | cytosol | 1.3.1.43 | 903915.3.1491_23.peg | -
Tyrosine Transaminase | 2-Oxoglutarate + L-tyrosine ⇌ 3-(4-hydroxyphenyl)pyruvate + L-glutamate | cytosol | 2.6.1.1, 2.6.1.5, 2.6.1.57, 2.6.1.9 | 903915.3.1512_21.peg or 903915.3.1684_21.peg or 903915.3.1847_20.peg or 903915.3.2304_21.peg or 903915.3.2809_21.peg or 903915.3.2896_21.peg or 903915.3.417_16.peg or 903915.3.806_21.peg or 903915.3.844_21.peg or 903915.3.857_21.peg | -
4-Hydroxyphenylpyruvate:Oxygen Oxidoreductase | 3-(4-hydroxyphenyl)pyruvate + O2 → CO2 + homogentisate | cytosol | 1.13.11.27 | ACINWC141_RS14635 | -
indolepyruvate ferredoxin oxidoreductase (hydroxyphenylpyvurate) | 3-(4-hydroxyphenyl)pyruvate + CoA + Oxidized ferredoxin + H+ ⇌ CO2 + Reduced ferredoxin + 4-Hydroxyphenylacetyl-CoA | cytosol | 1.2.7.8 | - | -
phenylacetate-CoA ligase (hydroxyphenylacetate) | 4-hydroxyphenylacetate + ATP + CoA ⇌ AMP + 4-Hydroxyphenylacetyl-CoA + Diphosphate | cytosol | 6.2.1.- | - | -
prephenate dehydrogenase | NAD+ + Prephenate → 3-(4-hydroxyphenyl)pyruvate + CO2 + NADH | cytosol | 1.3.1.12 | 903915.3.1491_23.peg | -
PrephenateNADP+ oxidoreductase(decarboxylating) | NADP+ + Prephenate → 3-(4-hydroxyphenyl)pyruvate + CO2 + NADPH | cytosol | 1.3.1.13 | ACINWC141_RS07610 | -
Tyramine:Oxygen Oxidoreductase (Deaminating) (Flavin-Containing) (Cytosol) | H2O + O2 + Tyramine → (4-hydroxyphenyl)acetaldehyde + Hydrogen peroxide + Ammonium | cytosol | 1.4.3.21, 1.4.3.4, 1.4.9.2, 1.4.99.4 | ACINWC141_RS13715 | -

Genes: ACINWC141_RS14635, ACINWC141_RS13035, 903915.3.1491_23.peg, ACINWC141_RS07610, ACINWC141_RS13715, 903915.3.1512_21.peg, 903915.3.1684_21.peg, 903915.3.1847_20.peg, 903915.3.2304_21.peg, 903915.3.2809_21.peg, 903915.3.2896_21.peg, 903915.3.417_16.peg, 903915.3.806_21.peg, 903915.3.844_21.peg, 903915.3.857_21.peg

Subsystem: Tyrosine metabolism